# Biosynthesis of various plant secondary metabolites - Streptomyces finlayi
KEGG pathway sfiy00999
Organism: Streptomyces finlayi (Prokaryotes > Bacteria > Actinomycetota > Streptomyces)
The steps and any description are KEGG's general ones. This genome's genes are matched to them by orthology.
Class: Metabolism > Biosynthesis of other secondary metabolites

Reactions
* L-Methionine => S-Adenosyl-L-methionine. Orthophosphate + Diphosphate + S-Adenosyl-L-methionine <=> ATP + L-Methionine + H2O (R00177, EC 2.5.1.6). Catalysed by S-adenosylmethionine synthetase: F0344_16525, F0344_31200, F0344_34900.
* cis-beta-D-Glucosyl-2-hydroxycinnamate => cis-2-Hydroxycinnamate. cis-beta-D-Glucosyl-2-hydroxycinnamate + H2O <=> cis-2-Hydroxycinnamate + D-Glucose (R04998, EC 3.2.1.21). Catalysed by beta-glucosidase: F0344_03235, F0344_09155, F0344_26220; beta-glucosidase: F0344_11550, F0344_23360, F0344_34000.

Compounds on the reference map, across all species
S-Adenosyl-L-methionine; Acetyl-CoA; Oxaloacetate; L-Aspartate; L-Methionine; Phosphoenolpyruvate; L-Tryptophan; L-Phenylalanine; L-Tyrosine; Malonyl-CoA; Anthranilate; Agmatine; p-Coumaroyl-CoA; Chorismate; Prephenate; Caffeoyl-CoA; Geranylgeranyl diphosphate; Feruloyl-CoA; trans-Cinnamate; trans,trans-Farnesyl diphosphate; Indole; Shikimate; Coniferyl alcohol; Squalene; Bergaptol; Xanthotoxol; (S)-2,3-Epoxysqualene; 1-O-Galloyl-beta-D-glucose; 3-(2-Hydroxyphenyl)propanoate; Gallate; Scopolin; Bergapten; Scopoletin; trans-2-Hydroxycinnamate; Xanthotoxin; Isopimpinellin; Dihydrocoumarin; 3-Dehydroshikimate; 5-Hydroxyxanthotoxin; Indoleglycerol phosphate; p-Coumaroylagmatine; Pentagalloylglucose; DIMBOA-glucoside; trans-beta-D-Glucosyl-2-hydroxycinnamate; Nicotianamine; (+)-Pinoresinol; cis-2-Hydroxycinnamate; cis-beta-D-Glucosyl-2-hydroxycinnamate; Coumarin; Zeaxanthin; Dronabinol; Cannabidiol; Gramine; Hordatine A; Hordatine B; Crocetin; Crocin; beta-Amyrin; Echinocystic acid; Ginsenoside Rg1; Quillaic acid; Angelicin; Esculetin; Fraxetin; Marmesin; Psoralen; Scoparone; Umbelliferone; Deoxypodophyllotoxin; Dihydroanhydropodorhizol; Lariciresinol; Matairesinol; Cannabidiolic acid; Podophyllotoxin; 3-Hydroxyindolin-2-one; Indolin-2-one; 2'-Deoxymugineic acid; 3''-Deamino-3''-oxonicotianamine; Mugineic acid; 3-Epihydroxymugineic acid; 3-Epihydroxy-2'-deoxymugineic acid; HBOA; DIBOA; DIBOA-glucoside; Picrocrocin; Safranal; Oleanolic acid; trans-Crocetin (beta-D-glucosyl) (beta-D-gentibiosyl) ester; TRIBOA-glucoside; Isoscopoletin; Osthenol; Demethylsuberosin; Secoisolariciresinol; Feruloylagmatine; (+)-Columbianetin; Crocetin dialdehyde; (3S)-3-Hydroxycyclocitral; Dammarenediol-II; beta-D-Glucosyl crocetin; Bis(beta-D-glucosyl) crocetin; beta-D-Gentiobiosyl crocetin; Cannabigerolate; 3,5,7-Trioxododecanoyl-CoA; 2,4-Dihydroxy-6-pentylbenzoate; (-)-Lariciresinol; (-)-Pinoresinol; (+)-Secoisolariciresinol; Ginsenoside Rb1; Protopanaxadiol; Protopanaxatriol; Ginsenoside Rd; Ginsenoside Rg3; Ginsenoside F2; Ginsenoside F1; beta-Citraurin; Bursehernin; (-)-5'-Demethylyatein; Pluviatolide; 6-Hydroxyferuloyl-CoA; 3-(Aminomethyl)indole; (1H-Indol-3-yl)-N-methylmethanamine; Delta9-Tetrahydrocannabinolate; Sideretin; 2,4-Dihydroxycinnamoyl-CoA; Ginsenoside C-K; (20S)-Ginsenoside Rh2; Ginsenoside Rh1; Bergamottin; Epoxybergamottin; 6',7'-Dihydroxybergamottin; 3,5-Dehydroshikimate; 5,8-Dihydroxypsoralen; 8-Hydroxybergapten; 6,7,8-Trihydroxycoumarin; Quillaic acid 3-O-beta-D-glucuronide; Quillaic acid 3-O-beta-D-galactosyl-1,2-beta-D-glucuronide; Quillaic acid 3-O-beta-D-xylosyl-1,3-(beta-D-galactosyl-1,2)-beta-D-glucuronide; Quillaic acid 3-O-alpha-L-rhamnosyl-1,3-(beta-D-galactosyl-1,2)-beta-D-glucuronide; Quillaic acid 3-O-beta-D-xylosyl-1,3-(beta-D-galactosyl-1,2)-beta-D-glucuronide-28-O-beta-D-fucoside; Quillaic acid 3-O-alpha-L-rhamnosyl-1,3-(beta-D-galactosyl-1,2)-beta-D-glucuronide-28-O-beta-D-fucoside; Quillaic acid 3-O-beta-D-xylosyl-1,3-(beta-D-galactosyl-1,2)-beta-D-glucuronide-28-O-alpha-L-rhamnosyl-1,2-beta-D-fucoside; Quillaic acid 3-O-alpha-L-rhamnosyl-1,3-(beta-D-galactosyl-1,2)-beta-D-glucuronide-28-O-alpha-L-rhamnosyl-1,2-beta-D-fucoside; Quillaic acid 3-O-beta-D-xylosyl-1,3-(beta-D-galactosyl-1,2)-beta-D-glucuronide-28-O-beta-D-xylosyl-1,4-alpha-L-rhamnosyl-1,2-beta-D-fucoside; Quillaic acid 3-O-alpha-L-rhamnosyl-1,3-(beta-D-galactosyl-1,2)-beta-D-glucuronide-28-O-beta-D-xylosyl-1,4-alpha-L-rhamnosyl-1,2-beta-D-fucoside; Quillaic acid 3-O-beta-D-xylosyl-1,3-(beta-D-galactosyl-1,2)-beta-D-glucuronide-28-O-beta-D-xylosyl-1,3-beta-D-xylosyl-1,4-alpha-L-rhamnosyl-1,2-beta-D-fucoside; Quillaic acid 3-O-alpha-L-rhamnosyl-1,3-(beta-D-galactosyl-1,2)-beta-D-glucuronide-28-O-beta-D-xylosyl-1,3-beta-D-xylosyl-1,4-alpha-L-rhamnosyl-1,2-beta-D-fucoside; Quillaic acid 3-O-beta-D-xylosyl-1,3-(beta-D-galactosyl-1,2)-beta-D-glucuronide-28-O-beta-D-apiosyl-1,3-beta-D-xylosyl-1,4-alpha-L-rhamnosyl-1,2-beta-D-fucoside; Quillaic acid 3-O-alpha-L-rhamnosyl-1,3-(beta-D-galactosyl-1,2)-beta-D-glucuronide-28-O-beta-D-apiosyl-1,3-beta-D-xylosyl-1,4-alpha-L-rhamnosyl-1,2-beta-D-fucoside; Quillaic acid 3-O-beta-D-xylosyl-1,3-(beta-D-galactosyl-1,2)-beta-D-glucuronide 28-O-beta-D-apiosyl-1,3-beta-D-xylosyl-1,4-(beta-D-glucosyl-1,3)-alpha-L-rhamnosyl-1,2-(alpha-L-rhamnosyl-1,3)-4-O-acetyl-beta-D-fucoside

Related pathways
* Glycolysis / Gluconeogenesis; Citrate cycle (TCA cycle); Cysteine and methionine metabolism; Phenylalanine, tyrosine and tryptophan biosynthesis; Terpenoid backbone biosynthesis
